Organism: Solanum lycopersicum
Source: MapMan bin assignment (MapMan store resource 539)

Complex (PIC) module (47):
LOC101265974 LOC101244374 ABCF4 LOC101262979 LOC101247963 Solyc06g082580 LOC101260365 LOC101263839 Solyc11g044960 LOC101262469 LOC101248917 LOC101255357 LOC101253491 LOC101247541 LOC101252350 LOC101263343 LOC101266888 LOC101248584 Solyc01g102560 LOC104648988 LOC101262974 LOC104649507 LOC101267059 Solyc08g074840 LOC101260094
LOC101257046 LOC101261788 LOC101255947 Solyc01g102590 LOC101261101 LOC101257451 LOC101255548 LOC101267876 LOC101255595 LOC101256915 Solyc03g034440 LOC101257488 LOC101259786 LOC101258004 LOC101262400 LOC101265995 LOC101263957 LOC101266955 LOC101260819 Solyc03g034430 LOC101251037 Solyc04g050510

MRNA loading (21):
eIF(iso)4E, eIF(iso)4G, eIF4E1, eIF4E2, LOC101244494, LOC101245057, LOC101248632, LOC101248714, LOC101252510, LOC101258105, LOC101261596, LOC101264108, LOC101265205, LOC101266108, LOC101266405, LOC101266448, LOC101267073, LOC104648456, Solyc06g062680, Solyc07g005780, Solyc08g077700

EIF2A-eIF5B initiator tRNA carrier complex (3):
Solyc08g014060, LOC101254977, Solyc06g054400

MapMan bin: Protein biosynthesis > translation initiation
Identifier: 17.3
Parent bin: Protein biosynthesis
Child terms with annotated genes: Protein biosynthesis > translation initiation > Pre-Initiation Complex (PIC) module (47); Protein biosynthesis > translation initiation > mRNA loading (21); Protein biosynthesis > translation initiation > eIF2A-eIF5B initiator tRNA carrier complex (3)
